Amino acid metabolism > degradation > branched-chain amino acid > isovaleryl-CoA-dehydrogenase (IVDH)
Eucalyptus grandis, MapMan bin assignment (PLAZA 5.0)

Identifier: 4.2.7.3
Parent bin: Amino acid metabolism > degradation > branched-chain amino acid

Genes assigned to this bin (1):
- LOC104432853 (isovaleryl-CoA dehydrogenase, mitochondrial)
